Coenzyme F420 biosynthesis in Haloferax denitrificans ATCC 35960

Class: Cofactor biosynthesis. Proteins placed by automatic annotation (unreviewed entries).

Member: coenzyme F420-0:L-glutamate ligase (EC 6.3.2.31); coenzyme F420-1:gamma-L-glutamate ligase (EC 6.3.2.34). Genes: cofE (C438_01285, M0JL73)
  oxidized coenzyme F420-0 + GTP + L-glutamate = oxidized coenzyme F420-1 + GDP + phosphate + H(+) [RHEA:30555]
  oxidized coenzyme F420-1 + GTP + L-glutamate = oxidized coenzyme F420-2 + GDP + phosphate + H(+) [RHEA:30523]
Member: 2-phospho-L-lactate guanylyltransferase (EC 2.7.7.68). Genes: cofC (C438_10031, M0JCR5)
  (2S)-2-phospholactate + GTP + H(+) = (2S)-lactyl-2-diphospho-5'-guanosine + diphosphate [RHEA:63424]
Member: 2-phospho-L-lactate transferase (EC 2.7.8.28). Genes: cofD (C438_12983, M0J507)
  (2S)-lactyl-2-diphospho-5'-guanosine + 7,8-didemethyl-8-hydroxy-5-deazariboflavin = oxidized coenzyme F420-0 + GMP + H(+) [RHEA:63444]
